Glycosphingolipid biosynthesis - ganglio series - Talaromyces rugulosus
KEGG pathway trg00604
Organism: Talaromyces rugulosus (Eukaryotes > Fungi > Ascomycetes > Eurotiomycetes)
The steps and any description are KEGG's general ones. This genome's genes are matched to them by orthology.
Class: Metabolism > Glycan biosynthesis and metabolism

[Reactions]
GM2 => GM3. GM2 + H2O <=> GM3 + N-Acetyl-D-galactosamine (R06004, EC 3.2.1.52). Catalysed by hexosaminidase: TRUGW13939_07938, TRUGW13939_00973, TRUGW13939_01786, TRUGW13939_02237.

[Other genes on the map]
TRUGW13939_10997: uncharacterized protein [K03372; EC 2.3.1.-]
